Organism: Phreatobacter stygius. Proteins placed by automatic annotation (unreviewed entries).

Member: anhydro-N-acetylmuramic acid kinase (EC 2.7.1.170). Genes: anmK (E8M01_27850, A0A4D7BAN4)
  1,6-anhydro-N-acetyl-beta-muramate + ATP + H2O = N-acetyl-D-muramate 6-phosphate + ADP + H(+) [RHEA:24952]

Pathway: 1,6-anhydro-N-acetylmuramate degradation (amino-sugar metabolism) in Phreatobacter stygius.
